A KEGG organism pathway
Organism: Rhizosphaericola mali (Prokaryotes > Bacteria > Bacteroidota > Rhizosphaericola)
Genes are placed on KEGG's reference pathway by orthology. The organism may not use every step.

## Reactions
- L-Glutamate => gamma-L-Glutamyl-L-cysteine. ATP + L-Glutamate + L-Cysteine <=> ADP + Orthophosphate + gamma-L-Glutamyl-L-cysteine (R00894, EC 6.3.2.2). Catalysed by glutamate---cysteine ligase / carboxylate-amine ligase: E0W69_019025.
- Glutathione => Glutathione disulfide. Hydrogen peroxide + 2 Glutathione <=> Glutathione disulfide + 2 H2O (R00274, EC 1.11.1.9). Catalysed by glutathione peroxidase: E0W69_018665, E0W69_008340.
- Glutathione => Cys-Gly + L-Glutamate. Glutathione + H2O <=> Cys-Gly + L-Glutamate (R00494, EC 3.4.19.13). Catalysed by gamma-glutamyltranspeptidase / glutathione hydrolase: ggt (E0W69_018325).
- Cys-Gly => Glycine + L-Cysteine. Cys-Gly + H2O <=> L-Cysteine + Glycine (R00899, EC 3.4.11.2, 3.4.13.-). Catalysed by aminopeptidase N: E0W69_000215; dipeptidase D: E0W69_004320.
- Glutathione + L-Amino acid => (5-L-Glutamyl)-L-amino acid + Cys-Gly. Glutathione + L-Amino acid <=> Cys-Gly + (5-L-Glutamyl)-L-amino acid (R01262, EC 2.3.2.2). Catalysed by gamma-glutamyltranspeptidase / glutathione hydrolase: ggt.
- R-S-Glutathione => R-S-Cysteinylglycine + L-Glutamate. R-S-Glutathione + H2O <=> R-S-Cysteinylglycine + L-Glutamate (R03916, EC 2.3.2.2). Catalysed by gamma-glutamyltranspeptidase / glutathione hydrolase: ggt.
- R-S-Cysteinylglycine => S-Substituted L-cysteine + Glycine. R-S-Cysteinylglycine + H2O <=> S-Substituted L-cysteine + Glycine (R04951, EC 3.4.11.2, 3.4.13.-). Catalysed by aminopeptidase N: E0W69_000215; dipeptidase D: E0W69_004320.
- NADP+ => NADPH. Isocitrate + NADP+ <=> 2-Oxoglutarate + CO2 + NADPH + H+ (R00267, EC 1.1.1.42). Catalysed by isocitrate dehydrogenase: E0W69_008325.
- NADP+ => NADPH. 6-Phospho-D-gluconate + NADP+ <=> D-Ribulose 5-phosphate + CO2 + NADPH + H+ (R01528, EC 1.1.1.44). Catalysed by 6-phosphogluconate dehydrogenase: gndA (E0W69_017740).
- NADP+ => NADPH. beta-D-Glucose 6-phosphate + NADP+ <=> D-Glucono-1,5-lactone 6-phosphate + NADPH + H+ (R02736, EC 1.1.1.363, 1.1.1.49). Catalysed by glucose-6-phosphate 1-dehydrogenase: zwf (E0W69_017745).
- Putrescine => Spermidine. S-Adenosylmethioninamine + Putrescine <=> 5'-Methylthioadenosine + Spermidine (R01920, EC 2.5.1.16). Catalysed by spermidine synthase: E0W69_000665.
- Cadaverine => Aminopropylcadaverine. S-Adenosylmethioninamine + Cadaverine <=> 5'-Methylthioadenosine + Aminopropylcadaverine (R08359, EC 2.5.1.16). Catalysed by spermidine synthase: E0W69_000665.

Name of this pathway: Glutathione metabolism - Rhizosphaericola mali
KEGG pathway arac00480
Class: Metabolism > Metabolism of other amino acids
